MapMan bin: Carbohydrate metabolism > starch metabolism > degradation > dephosphorylation > phosphoglucan phosphatase (LSF2)
Species: Aegilops tauschii
Database: MapMan bin assignment (PLAZA 5.0)
Identifier: 3.2.3.2.2
Parent bin: Carbohydrate metabolism > starch metabolism > degradation > dephosphorylation

Genes assigned to this bin (1):
- AET5Gv20381900
